EIF5A hypusination in Madurella mycetomatis

Class: Protein modification. Proteins placed by automatic annotation (unreviewed entries).

Member: deoxyhypusine monooxygenase (EC 1.14.99.29). Genes: LIA1 (MMYC01_203618, A0A175W9K6)
  [eIF5A protein]-deoxyhypusine + AH2 + O2 = [eIF5A protein]-hypusine + A + H2O [RHEA:14101]
